Organism: Clostridium neonatale. Proteins placed by automatic annotation (unreviewed entries).

Sub-pathway: AMP from ADP
Step 1 of 1: adenylate kinase (EC 2.7.4.3). Genes: adk (CQ394_17225, A0A2A7MEZ6)
  AMP + ATP = 2 ADP [RHEA:12973]

Sub-pathway: AMP from adenine
Step 1 of 1: adenine phosphoribosyltransferase (EC 2.4.2.7). Genes: apt (CQ394_02555, A0A2A7MFW0)
  AMP + diphosphate = 5-phospho-alpha-D-ribose 1-diphosphate + adenine [RHEA:16609]

Pathway: AMP biosynthesis via salvage pathway (purine metabolism) in Clostridium neonatale.
